L-serine biosynthesis in Rubellimicrobium mesophilum DSM 19309

Class: Amino-acid biosynthesis. Proteins placed by automatic annotation (unreviewed entries).

Sub-pathway: L-serine from 3-phospho-D-glycerate
Step 1 of 3: phosphoglycerate dehydrogenase (EC 1.1.1.95); 2-oxoglutarate reductase (EC 1.1.1.399). Genes: Rumeso_03919 (A0A017HKF4)
  (2R)-3-phosphoglycerate + NAD(+) = 3-phosphooxypyruvate + NADH + H(+) [RHEA:12641]
  (R)-2-hydroxyglutarate + NAD(+) = 2-oxoglutarate + NADH + H(+) [RHEA:49612]
Step 2 of 3: phosphoserine transaminase (EC 2.6.1.52). Genes: Rumeso_03918 (A0A017HJG4)
  O-phospho-L-serine + 2-oxoglutarate = 3-phosphooxypyruvate + L-glutamate [RHEA:14329]
Step 3 of 3: phosphoserine phosphatase (EC 3.1.3.3). Genes: Rumeso_03917 (A0A017HJU7)
  O-phospho-L-serine + H2O = L-serine + phosphate [RHEA:21208]
  O-phospho-D-serine + H2O = D-serine + phosphate [RHEA:24873]
